Organism: Gossypium hirsutum
Source: MapMan bin assignment (PLAZA 5.0)

SOS3-SOS2 (12):
Gohir.D06G054200, Gohir.D05G219900, Gohir.A05G217600, Gohir.A05G042800, Gohir.D05G044500, Gohir.A12G237700, Gohir.A06G030300, Gohir.D06G087800, Gohir.A11G014900, Gohir.D06G029300, Gohir.A06G089100, Gohir.A06G055200

Sodium:proton antiporter (2):
Gohir.A03G113800, Gohir.D02G138100

Pyridoxal kinase (2):
Gohir.A11G161800, Gohir.D11G168100

Regulatory factor (3):
Gohir.A07G098300 Gohir.D03G125900 Gohir.D07G102600

MapMan bin: External stimuli response > salinity > SOS (Salt Overly Sensitive) signalling pathway
Identifier: 26.6.1
Parent bin: External stimuli response > salinity
Child terms with annotated genes: External stimuli response > salinity > SOS (Salt Overly Sensitive) signalling pathway > SOS3-SOS2 signalling (12); External stimuli response > salinity > SOS (Salt Overly Sensitive) signalling pathway > sodium:proton antiporter (SOS1) (2); External stimuli response > salinity > SOS (Salt Overly Sensitive) signalling pathway > pyridoxal kinase (SOS4/SNO1) (2); External stimuli response > salinity > SOS (Salt Overly Sensitive) signalling pathway > regulatory factor (SOS5) (3)
